Valine, leucine, and isoleucine metabolism in Streptomyces davawensis JCM 4913
Subsystem of EMBL GEMs Streptomyces davawensis JCM 4913, a genome-scale metabolic model of Streptomyces davawensis JCM 4913. It holds 21 reactions and 23 genes.
The model file names no subsystems; reactions are grouped by the subsystem or pathway that their identifiers have in BiGG, VMH, KEGG or MetaCyc, so a group may be only a fragment of its pathway.

1. 3-hydroxyisobutyryl-CoA hydrolase (3HBCOAHL), EC 3.1.2.4
   H2O + (S)-3-Hydroxyisobutyryl-CoA → CoA + H+ + 3-Hydroxy-2-methylpropanoate  (cytosol)

2. 3-hydroxyisobutyrate dehydrogenase (HIBDkt), EC 1.1.1.35
   NAD+ + 3-Hydroxy-2-methylpropanoate → H+ + NADH + (S)-Methylmalonate semialdehyde  (cytosol)
   Genes: WP_015660673.1

3. Acetolactate synthase (ACLS), EC 2.2.1.6
   H+ + 2 Pyruvate → (S)-2-Acetolactate + CO2  (cytosol)
   Genes: (WP_015656619.1 and WP_015657653.1) or (WP_015657653.1 and WP_015657654.1) or (WP_015657653.1 and WP_015662573.1)

4. Ketol-acid reductoisomerase (2,3-dihydroxy-3-methylbutanoate) (KARA1), EC 1.1.1.86
   (R)-2,3-Dihydroxy-3-methylbutanoate + NADP+ ⇌ (S)-2-Acetolactate + H+ + NADPH  (cytosol)
   Genes: WP_015657652.1

5. Acyl CoA dehydrogenase  isobutyryl CoA (ACOADH2), EC 1.3.99.2
   O2 + 2 Isobutyryl-CoA → 2 H2O + 2 2-Methylprop-2-enoyl-CoA  (cytosol)
   Genes: WP_015654996.1 or WP_015660216.1

6. Dihydroxy-acid dehydratase (2,3-dihydroxy-3-methylbutanoate) (DHAD1), EC 4.2.1.9
   (R)-2,3-Dihydroxy-3-methylbutanoate → 3-Methyl-2-oxobutanoate + H2O  (cytosol)
   Genes: WP_015658735.1 or WP_015661325.1

7. 2-isopropylmalate synthase (IPPS), EC 2.3.3.13
   3-Methyl-2-oxobutanoate + Acetyl-CoA + H2O → 3-Carboxy-3-hydroxy-4-methylpentanoate + CoA + H+  (cytosol)
   Genes: WP_015657632.1 or WP_015660485.1

8. 2-isopropylmalate hydratase (IPPMIb), EC 4.2.1.33
   2-Isopropylmaleate + H2O ⇌ 3-Carboxy-3-hydroxy-4-methylpentanoate  (cytosol)
   Genes: (WP_015655418.1 and WP_015655419.1) or (WP_015657608.1 and WP_015657609.1)

9. Valine dehydrogenase (VALDHr), EC 1.4.1.23, 1.4.1.9
   H2O + NAD+ + L-Valine ⇌ 3-Methyl-2-oxobutanoate + H+ + NADH + Ammonium  (cytosol)
   Genes: WP_015659426.1

10. Valine transaminase (VALTA), EC 2.6.1.6
   2-Oxoglutarate + L-Valine ⇌ 3-Methyl-2-oxobutanoate + L-Glutamate  (cytosol)
   Genes: WP_015657639.1 or WP_015661474.1 or WP_015661750.1

11. Isoleucine transaminase (ILETA), EC 2.6.1.42
   2-Oxoglutarate + L-Isoleucine ⇌ (S)-3-Methyl-2-oxopentanoate + L-Glutamate  (cytosol)
   Genes: WP_015657639.1 or WP_015661474.1 or WP_015661750.1

12. Leucine transaminase (LEUTA), EC 2.6.1.67
   2-Oxoglutarate + L-Leucine ⇌ 4-Methyl-2-oxopentanoate + L-Glutamate  (cytosol)
   Genes: WP_015657639.1 or WP_015661750.1

13. Leucine transaminase (irreversible) (LEUTAi), EC 2.6.1.67
   4-Methyl-2-oxopentanoate + L-Glutamate → 2-Oxoglutarate + L-Leucine  (cytosol)
   Genes: WP_015661474.1

14. L leucine dehydrogenase (LLEUDr), EC 1.4.1.9
   H2O + L-Leucine + NAD+ ⇌ 4-Methyl-2-oxopentanoate + H+ + NADH + Ammonium  (cytosol)
   Genes: WP_015659426.1

15. 3-isopropylmalate dehydrogenase (IPMD), EC 1.1.1.85
   3-Carboxy-2-hydroxy-4-methylpentanoate + NAD+ → 3-Carboxy-4-methyl-2-oxopentanoate + H+ + NADH  (cytosol)
   Genes: WP_015657640.1

16. 2-Oxo-4-methyl-3-carboxypentanoate decarboxylation (OMCDC), EC 1.1.1.85
   3-Carboxy-4-methyl-2-oxopentanoate + H+ → 4-Methyl-2-oxopentanoate + CO2  (cytosol)
   Genes: none (spontaneous)

17. 3-isopropylmalate dehydratase (IPPMIa), EC 4.2.1.33
   3-Carboxy-2-hydroxy-4-methylpentanoate ⇌ 2-Isopropylmaleate + H2O  (cytosol)
   Genes: (WP_015655418.1 and WP_015655419.1) or (WP_015657608.1 and WP_015657609.1)

18. L-threonine deaminase (THRD_L), EC 4.3.1.19
   L-Threonine → 2-Oxobutanoate + Ammonium  (cytosol)
   Genes: WP_015655922.1 or WP_015658200.1

19. 2-aceto-2-hydroxybutanoate synthase (ACHBS), EC 2.2.1.6
   2-Oxobutanoate + H+ + Pyruvate → (S)-2-Aceto-2-hydroxybutanoate + CO2  (cytosol)

20. Ketol-acid reductoisomerase (2-Acetolactate) (KARA2), EC 1.1.1.86
   (S)-2-Aceto-2-hydroxybutanoate + H+ + NADPH ⇌ (R)-2,3-Dihydroxy-3-methylpentanoate + NADP+  (cytosol)
   Genes: WP_015657652.1

21. Dihydroxy-acid dehydratase (2,3-dihydroxy-3-methylpentanoate) (DHAD2), EC 4.2.1.9
   (R)-2,3-Dihydroxy-3-methylpentanoate → (S)-3-Methyl-2-oxopentanoate + H2O  (cytosol)
   Genes: WP_015658735.1 or WP_015661325.1